Pathway: Lysine degradation - Paraburkholderia megapolitana
KEGG pathway pmeg00310
Organism: Paraburkholderia megapolitana (Prokaryotes > Bacteria > Betaproteobacteria > Paraburkholderia)
Genes are placed on KEGG's reference pathway by orthology. The organism may not use every step.
Class: Metabolism > Amino acid metabolism

Reactions
* 5-Aminopentanoate <=> 5-Oxopentanoate. 5-Aminopentanoate + 2-Oxoglutarate <=> 5-Oxopentanoate + L-Glutamate (R02274, EC 2.6.1.48). Catalysed by 4-aminobutyrate aminotransferase / (S)-3-amino-2-methylpropionate transaminase / 5-aminovalerate transaminase: FNZ07_24535.
* 5-Oxopentanoate <=> Glutarate. 5-Oxopentanoate + NAD+ + H2O <=> Glutarate + NADH + H+ (R02401, EC 1.2.1.20). Catalysed by succinate-semialdehyde dehydrogenase / glutarate-semialdehyde dehydrogenase: gabD (FNZ07_01855), FNZ07_05675, FNZ07_06735.
* Glutaryl-CoA => Crotonoyl-CoA. Glutaryl-CoA + Electron-transferring flavoprotein <=> Crotonoyl-CoA + Reduced electron-transferring flavoprotein + CO2 (R02488, EC 1.3.8.6). Catalysed by glutaryl-CoA dehydrogenase: FNZ07_16660.
* Crotonoyl-CoA => (S)-3-Hydroxybutanoyl-CoA. (S)-3-Hydroxybutanoyl-CoA <=> Crotonoyl-CoA + H2O (R03026, EC 4.2.1.17). Catalysed by enoyl-CoA hydratase: FNZ07_30985.
* Acetoacetyl-CoA => Acetyl-CoA. 2 Acetyl-CoA <=> CoA + Acetoacetyl-CoA (R00238, EC 2.3.1.9). Catalysed by acetyl-CoA C-acetyltransferase: FNZ07_14915, FNZ07_21550, FNZ07_22330, FNZ07_22360.
* L-Lysine <=> D-Lysine (R00460, EC 5.1.1.10). Catalysed by amino-acid racemase: FNZ07_25535.
* D-Lysine <=> 6-Amino-2-oxohexanoate (R13034). Catalysed by D-lysine oxidase: FNZ07_06665.
* Delta1-Piperideine-2-carboxylate => L-Pipecolate. L-Pipecolate + NADP+ <=> Delta1-Piperideine-2-carboxylate + NADPH + H+ (R02203, EC 1.5.1.1). Catalysed by 1-piperideine-2-carboxylate/1-pyrroline-2-carboxylate reductase [NAD(P)H]: FNZ07_10020.
* L-2-Aminoadipate 6-semialdehyde <=> L-2-Aminoadipate (R13037). Catalysed by L-aminoadipate-semialdehyde dehydrogenase: FNZ07_06860.
* [Dihydrolipoyllysine-residue succinyltransferase] S-glutaryldihydrolipoyllysine => Glutaryl-CoA. Glutaryl-CoA + Enzyme N6-(dihydrolipoyl)lysine <=> CoA + [Dihydrolipoyllysine-residue succinyltransferase] S-glutaryldihydrolipoyllysine (R02571, EC 2.3.1.61). Catalysed by 2-oxoglutarate dehydrogenase E2 component (dihydrolipoamide succinyltransferase): odhB (FNZ07_21380).
* Enzyme N6-(dihydrolipoyl)lysine => Enzyme N6-(lipoyl)lysine. Enzyme N6-(dihydrolipoyl)lysine + NAD+ <=> Enzyme N6-(lipoyl)lysine + NADH + H+ (R07618, EC 1.8.1.4). Catalysed by dihydrolipoyl dehydrogenase: lpdA (FNZ07_21385), lpdA (FNZ07_25420).
* 5-Aminopentanal => 5-Aminopentanoate. 5-Aminopentanal + NAD+ + H2O <=> 5-Aminopentanoate + NADH + H+ (R12215, EC 1.2.1.19). Catalysed by aminobutyraldehyde dehydrogenase: FNZ07_17485.
* Delta1-Piperideine-2-carboxylate => L-Pipecolate. L-Pipecolate + NAD+ <=> Delta1-Piperideine-2-carboxylate + NADH + H+ (R02201, EC 1.5.1.1). Catalysed by 1-piperideine-2-carboxylate/1-pyrroline-2-carboxylate reductase [NAD(P)H]: FNZ07_10020.
* 4-Trimethylammoniobutanal => 4-Trimethylammoniobutanoate. 4-Trimethylammoniobutanal + NAD+ + H2O <=> 4-Trimethylammoniobutanoate + NADH + H+ (R03283, EC 1.2.1.3). Catalysed by aldehyde dehydrogenase (NAD+): FNZ07_02345, FNZ07_13335, FNZ07_16440, FNZ07_18880.
* 4-Trimethylammoniobutanoate => Carnitine. 4-Trimethylammoniobutanoate + 2-Oxoglutarate + Oxygen <=> Carnitine + Succinate + CO2 (R02397, EC 1.14.11.1). Catalysed by gamma-butyrobetaine dioxygenase: FNZ07_10570.

Compounds on the reference map, across all species
Acetyl-CoA; 2-Oxoglutarate; Glycine; Succinate; L-Lysine; Thiamin diphosphate; Butanoyl-CoA; Acetoacetate; 2-Oxoadipate; Acetoacetyl-CoA; L-Pipecolate; 5-Aminopentanoate; N6-(L-1,3-Dicarboxypropyl)-L-lysine; (S)-2,3,4,5-Tetrahydropyridine-2-carboxylate; Carnitine; Glutarate; Glutaryl-CoA; D-Lysine; Crotonoyl-CoA; L-2-Aminoadipate; 5-Aminopentanamide; (R)-2-Hydroxyglutarate; (3S)-3,6-Diaminohexanoate; (S)-3-Hydroxybutanoyl-CoA; 4-Trimethylammoniobutanal; 4-Trimethylammoniobutanoate; (3S,5S)-3,5-Diaminohexanoate; Procollagen 5-hydroxy-L-lysine; (3S)-3-Hydroxy-N6,N6,N6-trimethyl-L-lysine; Cadaverine; Protein lysine; N6-Acetyl-L-lysine; 5-Acetamidopentanoate; (S)-2-Hydroxyglutarate; 6-Amino-2-oxohexanoate; 5-Oxopentanoate; 5-Phosphooxy-L-lysine; (S)-5-Amino-3-oxohexanoic acid; N6,N6,N6-Trimethyl-L-lysine; D-Lysopine; L-2-Aminoadipate 6-semialdehyde; Delta1-Piperideine-2-carboxylate; 5-(D-Galactosyloxy)-L-lysine-procollagen; (2R,5S)-2,5-Diaminohexanoate; L-3-Aminobutyryl-CoA; Protein N6-methyl-L-lysine; Protein N6,N6-dimethyl-L-lysine; Protein N6,N6,N6-trimethyl-L-lysine; 6-Acetamido-2-oxohexanoate; 2-Amino-5-oxohexanoate; [Dihydrolipoyllysine-residue succinyltransferase] S-glutaryldihydrolipoyllysine; 5-Aminopentanal; Enzyme N6-(lipoyl)lysine; Enzyme N6-(dihydrolipoyl)lysine; L-Hydroxylysine; 4-Carboxy-1-hydroxybutyryl-ThPP

Related pathways
* Citrate cycle (TCA cycle); Lysine biosynthesis; Penicillin and cephalosporin biosynthesis; Biotin metabolism
